Organism: Bucco capensis. Proteins placed by automatic annotation (unreviewed entries).

Member: cholesterol 7-desaturase (EC 1.14.19.21). Genes: Daf36 (BUCCAP_R14675, A0A7K9HVU0)
  cholesterol + NADPH + O2 + H(+) = 7-dehydrocholesterol + NADP(+) + 2 H2O [RHEA:45024]
  cholesterol + NADH + O2 + H(+) = 7-dehydrocholesterol + NAD(+) + 2 H2O [RHEA:51644]

Pathway: dafachronic acid biosynthesis (steroid hormone biosynthesis) in Bucco capensis.
